Pathway: Quorum sensing - Shewanella glacialimarina
KEGG pathway sgla02024
Organism: Shewanella glacialimarina (Prokaryotes > Bacteria > other Gammaproteobacteria > Shewanella)
Derived from the reference map by orthology, which does not show that the pathway is active here.
Only part of this genome's gene assignments is listed here.
Class: Cellular Processes > Cellular community - prokaryotes

## Interactions and regulation (reference wiring, genes placed by orthology)
  FJ709_00980 [qseC] activates FJ709_00975 [qseB] by phosphorylation.
  luxS is linked to R-THMF (relation type not given).

## Genes
  ribA (FJ709_07440): GTP cyclohydrolase II [K01497; EC 3.5.4.25]
  FJ709_04885: 3-deoxy-7-phosphoheptulonate synthase [K01626; EC 2.5.1.54]
  FJ709_07860: 3-deoxy-7-phosphoheptulonate synthase [K01626; EC 2.5.1.54]
  aroG (FJ709_15675): 3-deoxy-7-phosphoheptulonate synthase AroG [K01626; EC 2.5.1.54]
  FJ709_12145: anthranilate synthase component 1 [K01657; EC 4.1.3.27]
  FJ709_12150: aminodeoxychorismate/anthranilate synthase component II [K01658; EC 4.1.3.27]
  FJ709_04415: AMP-binding protein [K01897; EC 6.2.1.3]
  FJ709_08765: AMP-binding protein [K01897; EC 6.2.1.3]
  fadD (FJ709_09055): long-chain-fatty-acid--CoA ligase FadD [K01897; EC 6.2.1.3]
  FJ709_18015: AMP-binding protein [K01897; EC 6.2.1.3]
  FJ709_19095: long-chain fatty acid--CoA ligase [K01897; EC 6.2.1.3]
  secA (FJ709_01400): preprotein translocase subunit SecA [K03070; EC 7.4.2.8]
  secB (FJ709_19240): protein-export chaperone SecB [K03071]
  secE (FJ709_18805): preprotein translocase subunit SecE [K03073]
  secG (FJ709_04715): preprotein translocase subunit SecG [K03075]
  secY (FJ709_18640): preprotein translocase subunit SecY [K03076]
  FJ709_04860: signal recognition particle protein [K03106; EC 3.6.5.4]
  ftsY (FJ709_18355): fused signal recognition particle receptor [K03110]
  yajC (FJ709_05540): preprotein translocase subunit YajC [K03210]
  yidC (FJ709_19515): YidC/Oxa1 family membrane protein insertase [K03217]
  hfq (FJ709_16480): host factor-I protein [K03666]
  luxS (FJ709_04630): S-ribosylhomocysteine lyase [K07173; EC 4.4.1.21]
  FJ709_00980: two-component sensor histidine kinase [K07645; EC 2.7.13.3]
  FJ709_00975: response regulator transcription factor [K07666]
  crp (FJ709_16385): CRP/FNR family transcriptional regulator, cyclic AMP receptor protein [K10914]
  ribD (FJ709_14145): bifunctional diaminohydroxyphosphoribosylaminopyrimidine deaminase/5-amino-6-(5-phosphoribosylamino)uracil reductase RibD [K11752; EC 3.5.4.26, 1.1.1.193]
  FJ709_11770: S8 family peptidase [K14645; EC 3.4.21.-]
